Organism: Solanum tuberosum
Source: MapMan bin assignment (PLAZA 5.0)

Large subunit gamma (1):
LOC102585295

Large subunit beta (1):
LOC102590622

Small subunit sigma (2):
- PGSC0003DMG401006035
- LOC102603184 (AP-1 complex subunit sigma-1)

MapMan bin: Vesicle trafficking > post-Golgi trafficking > clathrin coated vesicle (CCV) machinery > AP-1 trans-Golgi network cargo adaptor complex
Identifier: 22.3.1.2
Parent bin: Vesicle trafficking > post-Golgi trafficking > clathrin coated vesicle (CCV) machinery
Child terms with annotated genes: Vesicle trafficking > post-Golgi trafficking > clathrin coated vesicle (CCV) machinery > AP-1 trans-Golgi network cargo adaptor complex > large subunit gamma (AP1G) (1); Vesicle trafficking > post-Golgi trafficking > clathrin coated vesicle (CCV) machinery > AP-1 trans-Golgi network cargo adaptor complex > large subunit beta (AP1/2B) (1); Vesicle trafficking > post-Golgi trafficking > clathrin coated vesicle (CCV) machinery > AP-1 trans-Golgi network cargo adaptor complex > small subunit sigma (AP1S) (2)
